Molybdopterin biosynthesis in Corynebacterium flavescens

Class: Cofactor biosynthesis. Proteins placed by automatic annotation (unreviewed entries).

Member: molybdopterin molybdotransferase (EC 2.10.1.1). Genes: CFLV_04215 (A0A1L7CKZ1)
  adenylyl-molybdopterin + molybdate = Mo-molybdopterin + AMP + H(+) [RHEA:35047]
